EMBL GEMs Balneola vulgaris DSM 17893: Glycerophospholipid metabolism
Organism: Balneola vulgaris DSM 17893
123 reactions and 18 genes.
The model file names no subsystems; reactions are grouped by the subsystem or pathway that their identifiers have in BiGG, VMH, KEGG or MetaCyc, so a group may be only a fragment of its pathway.

1. Acyl-(acyl carrier protein):phosphate acyltransferase (C12:0)
   Dodecanoyl-ACP (n-C12:0ACP) + H+ + Phosphate -> Acyl carrier protein + Dodecanoly-phosphate (n-C12:0)  (cytosol)
   Genes: WP_018126286.1

2. Acyl-phosphate:glycerol-3-phosphate acyltransferase (C12:0)
   Dodecanoly-phosphate (n-C12:0) + Glycerol 3-phosphate -> 1-dodecanoyl-sn-glycerol 3-phosphate + H+ + Phosphate  (cytosol)
   Genes: WP_018128171.1

3. 1-tetradecanoyl-sn-glycerol 3-phosphate O-acyltransferase (n-C12:0), EC 2.3.1.51
   1-dodecanoyl-sn-glycerol 3-phosphate + Dodecanoyl-ACP (n-C12:0ACP) -> Acyl carrier protein + 1,2-didodecanoyl-sn-glycerol 3-phosphate  (cytosol)
   Genes: WP_018126395.1

4. CDP-diacylglycerol synthetase (n-C12:0), EC 2.7.7.41
   CTP + H+ + 1,2-didodecanoyl-sn-glycerol 3-phosphate -> CDP-1,2-didodecanoylglycerol + Diphosphate  (cytosol)
   Genes: WP_018128279.1 or WP_018128339.1

5. Phosphatidylglycerol synthase (n-C12:0), EC 2.7.8.5
   CDP-1,2-didodecanoylglycerol + Glycerol 3-phosphate -> CMP + H+ + Phosphatidylglycerophosphate (didodecanoyl, n-C12:0)  (cytosol)
   Genes: WP_018128111.1 or WP_026167260.1

6. Phosphatidylglycerol phosphate phosphatase (n-C14:0), EC 3.1.3.27
   H2O + Phosphatidylglycerophosphate (didodecanoyl, n-C12:0) -> Phosphatidylglycerol (didodecanoyl, n-C12:0) + Phosphate  (cytosol)
   Genes: WP_018127749.1

7. Phosphatidylserine syntase (n-C12:0), EC 2.7.8.8
   CDP-1,2-didodecanoylglycerol + L-Serine -> CMP + H+ + Phosphatidylserine (didodecanoyl, n-C12:0)  (cytosol)
   Genes: WP_018126588.1

8. Phosphatidylserine decarboxylase (n-C12:0), EC 4.1.1.65
   H+ + Phosphatidylserine (didodecanoyl, n-C12:0) -> CO2 + Phosphatidylethanolamine (didodecanoyl, n-C12:0)  (cytosol)
   Genes: WP_040368024.1

9. Acyl-(acyl carrier protein):phosphate acyltransferase (C14:0)
   H+ + Myristoyl-ACP (n-C14:0ACP) + Phosphate -> Acyl carrier protein + Tetradecanoyl-phosphate (n-C14:0)  (cytosol)
   Genes: WP_018126286.1

10. Acyl-phosphate:glycerol-3-phosphate acyltransferase (C14:0)
   Glycerol 3-phosphate + Tetradecanoyl-phosphate (n-C14:0) -> 1-tetradecanoyl-sn-glycerol 3-phosphate + H+ + Phosphate  (cytosol)
   Genes: WP_018128171.1

11. 1-tetradecanoyl-sn-glycerol 3-phosphate O-acyltransferase (n-C14:0), EC 2.3.1.51
   1-tetradecanoyl-sn-glycerol 3-phosphate + Myristoyl-ACP (n-C14:0ACP) -> Acyl carrier protein + 1,2-ditetradecanoyl-sn-glycerol 3-phosphate  (cytosol)
   Genes: WP_018126395.1

12. CDP-diacylglycerol synthetase (n-C14:0), EC 2.7.7.41
   CTP + H+ + 1,2-ditetradecanoyl-sn-glycerol 3-phosphate -> CDP-1,2-ditetradecanoylglycerol + Diphosphate  (cytosol)
   Genes: WP_018128279.1 or WP_018128339.1

13. Phosphatidylglycerol synthase (n-C14:0)
   CDP-1,2-ditetradecanoylglycerol + Glycerol 3-phosphate -> CMP + H+ + Phosphatidylglycerophosphate (ditetradecanoyl, n-C14:0)  (cytosol)
   Genes: WP_018128111.1 or WP_026167260.1

14. Phosphatidylglycerol phosphate phosphatase (n-C14:0)
   H2O + Phosphatidylglycerophosphate (ditetradecanoyl, n-C14:0) -> Phosphatidylglycerol (ditetradecanoyl, n-C14:0) + Phosphate  (cytosol)
   Genes: WP_018127749.1

15. Phosphatidylserine syntase (n-C14:0)
   CDP-1,2-ditetradecanoylglycerol + L-Serine -> CMP + H+ + Phosphatidylserine (ditetradecanoyl, n-C14:0)  (cytosol)
   Genes: WP_018126588.1

16. Phosphatidylserine decarboxylase (n-C14:0)
   H+ + Phosphatidylserine (ditetradecanoyl, n-C14:0) -> CO2 + Phosphatidylethanolamine (ditetradecanoyl, n-C14:0)  (cytosol)
   Genes: WP_040368024.1

17. Acyl-(acyl carrier protein):phosphate acyltransferase (C14:1)
   H+ + Phosphate + Cis-tetradec-7-enoyl-[acyl-carrier protein] (n-C14:1) -> Acyl carrier protein + Tetradecanoyl-phosphate (n-C14:1)  (cytosol)
   Genes: WP_018126286.1

18. Acyl-phosphate:glycerol-3-phosphate acyltransferase (C14:1)
   Glycerol 3-phosphate + Tetradecanoyl-phosphate (n-C14:1) -> 1-tetradec-7-enoyl-sn-glycerol 3-phosphate + H+ + Phosphate  (cytosol)
   Genes: WP_018128171.1

19. 1-tetradec-7-enoyl-sn-glycerol 3-phosphate O-acyltransferase (n-C14:1), EC 2.3.1.51
   1-tetradec-7-enoyl-sn-glycerol 3-phosphate + Cis-tetradec-7-enoyl-[acyl-carrier protein] (n-C14:1) -> Acyl carrier protein + 1,2-ditetradec-7-enoyl-sn-glycerol 3-phosphate  (cytosol)

20. CDP-diacylglycerol synthetase (n-C14:1), EC 2.7.7.41
   CTP + H+ + 1,2-ditetradec-7-enoyl-sn-glycerol 3-phosphate -> CDP-1,2-ditetradec-7-enoylglycerol + Diphosphate  (cytosol)
   Genes: WP_018128279.1

21. Phosphatidylglycerol synthase (n-C14:1)
   CDP-1,2-ditetradec-7-enoylglycerol + Glycerol 3-phosphate -> CMP + H+ + Phosphatidylglycerophosphate (ditetradec-7-enoyl, n-C14:1)  (cytosol)
   Genes: WP_018128111.1 or WP_026167260.1

22. Phosphatidylglycerol phosphate phosphatase (n-C14:1)
   H2O + Phosphatidylglycerophosphate (ditetradec-7-enoyl, n-C14:1) -> Phosphatidylglycerol (ditetradec-7-enoyl, n-C14:1) + Phosphate  (cytosol)
   Genes: WP_018127749.1

23. Phosphatidylserine syntase (n-C14:1)
   CDP-1,2-ditetradec-7-enoylglycerol + L-Serine -> CMP + H+ + Phosphatidylserine (ditetradec-7-enoyl, n-C14:1)  (cytosol)
   Genes: WP_018126588.1

24. Phosphatidylserine decarboxylase (n-C14:1)
   H+ + Phosphatidylserine (ditetradec-7-enoyl, n-C14:1) -> CO2 + Phosphatidylethanolamine (ditetradec-7-enoyl, n-C14:1)  (cytosol)
   Genes: WP_040368024.1

25. Acyl-(acyl carrier protein):phosphate acyltransferase (C16:0)
   H+ + Palmitoyl-ACP (n-C16:0ACP) + Phosphate -> Acyl carrier protein + Hexadecanoyl-phosphate (n-C16:0)  (cytosol)
   Genes: WP_018126286.1

26. Acyl-phosphate:glycerol-3-phosphate acyltransferase (C16:0)
   Glycerol 3-phosphate + Hexadecanoyl-phosphate (n-C16:0) -> 1-hexadecanoyl-sn-glycerol 3-phosphate + H+ + Phosphate  (cytosol)
   Genes: WP_018128171.1

27. 1-hexadecanoyl-sn-glycerol 3-phosphate O-acyltransferase (n-C16:0), EC 2.3.1.51
   1-hexadecanoyl-sn-glycerol 3-phosphate + Palmitoyl-ACP (n-C16:0ACP) -> Acyl carrier protein + 1,2-dihexadecanoyl-sn-glycerol 3-phosphate  (cytosol)
   Genes: WP_018126395.1 or WP_018127358.1

28. CDP-diacylglycerol synthetase (n-C16:0), EC 2.7.7.41
   CTP + H+ + 1,2-dihexadecanoyl-sn-glycerol 3-phosphate -> CDP-1,2-dihexadecanoylglycerol + Diphosphate  (cytosol)
   Genes: WP_018128279.1 or WP_018128339.1

29. CDPPT160
   CDP-1,2-dihexadecanoylglycerol + Myo-Inositol -> CMP + H+ + Phosphatidyl 1D myo inositol  (cytosol)

30. Phosphatidylglycerol synthase (n-C16:0), EC 2.7.8.5
   CDP-1,2-dihexadecanoylglycerol + Glycerol 3-phosphate -> CMP + H+ + Phosphatidylglycerophosphate (dihexadecanoyl, n-C16:0)  (cytosol)
   Genes: WP_018128111.1 or WP_026167260.1

31. Phosphatidylglycerol phosphate phosphatase (n-C16:0), EC 3.1.3.27
   H2O + Phosphatidylglycerophosphate (dihexadecanoyl, n-C16:0) -> Phosphatidylglycerol (dihexadecanoyl, n-C16:0) + Phosphate  (cytosol)
   Genes: WP_018127749.1

32. Phosphatidylserine syntase (n-C16:0), EC 2.7.8.8
   CDP-1,2-dihexadecanoylglycerol + L-Serine -> CMP + H+ + Phosphatidylserine (dihexadecanoyl, n-C16:0)  (cytosol)
   Genes: WP_018126588.1

33. Phosphatidylserine decarboxylase (n-C16:0), EC 4.1.1.65
   H+ + Phosphatidylserine (dihexadecanoyl, n-C16:0) -> CO2 + Phosphatidylethanolamine (dihexadecanoyl, n-C16:0)  (cytosol)
   Genes: WP_040368024.1

34. Acyl-(acyl carrier protein):phosphate acyltransferase (C16:1)
   H+ + Cis-hexadec-9-enoyl-[acyl-carrier protein] (n-C16:1) + Phosphate -> Acyl carrier protein + Hexadecanoyl-phosphate (n-C16:1)  (cytosol)
   Genes: WP_018126286.1

35. Acyl-phosphate:glycerol-3-phosphate acyltransferase (C16:1)
   Glycerol 3-phosphate + Hexadecanoyl-phosphate (n-C16:1) -> 1-hexadec-9-enoyl-sn-glycerol 3-phosphate + H+ + Phosphate  (cytosol)
   Genes: WP_018128171.1

36. 1-hexadec-7-enoyl-sn-glycerol 3-phosphate O-acyltransferase (n-C16:1), EC 2.3.1.51
   1-hexadec-9-enoyl-sn-glycerol 3-phosphate + Cis-hexadec-9-enoyl-[acyl-carrier protein] (n-C16:1) -> Acyl carrier protein + 1,2-dihexadec-9-enoyl-sn-glycerol 3-phosphate  (cytosol)
   Genes: WP_018126395.1

37. CDP-diacylglycerol synthetase (n-C16:1), EC 2.7.7.41
   CTP + H+ + 1,2-dihexadec-9-enoyl-sn-glycerol 3-phosphate -> CDP-1,2-dihexadec-9-enoylglycerol + Diphosphate  (cytosol)
   Genes: WP_018128279.1 or WP_018128339.1

38. Phosphatidylglycerol synthase (n-C16:1), EC 2.7.8.5
   CDP-1,2-dihexadec-9-enoylglycerol + Glycerol 3-phosphate -> CMP + H+ + Phosphatidylglycerophosphate (dihexadec-9-enoyl, n-C16:1)  (cytosol)
   Genes: WP_018128111.1 or WP_026167260.1

39. Phosphatidylglycerol phosphate phosphatase (n-C16:1), EC 3.1.3.27
   H2O + Phosphatidylglycerophosphate (dihexadec-9-enoyl, n-C16:1) -> Phosphatidylglycerol (dihexadec-9-enoyl, n-C16:1) + Phosphate  (cytosol)
   Genes: WP_018127749.1

40. Phosphatidylserine syntase (n-C16:1), EC 2.7.8.8
   CDP-1,2-dihexadec-9-enoylglycerol + L-Serine -> CMP + H+ + Phosphatidylserine (dihexadec-9-enoyl, n-C16:1)  (cytosol)
   Genes: WP_018126588.1

41. Phosphatidylserine decarboxylase (n-C16:1), EC 4.1.1.65
   H+ + Phosphatidylserine (dihexadec-9-enoyl, n-C16:1) -> CO2 + Phosphatidylethanolamine (dihexadec-9enoyl, n-C16:1)  (cytosol)
   Genes: WP_040368024.1

42. Acyl-(acyl carrier protein):phosphate acyltransferase (C18:0)
   H+ + Octadecanoyl-ACP (n-C18:0ACP) + Phosphate -> Acyl carrier protein + Octadecanoyl-phosphate (n-C18:0)  (cytosol)
   Genes: WP_018126286.1

43. Acyl-phosphate:glycerol-3-phosphate acyltransferase (C18:0)
   Glycerol 3-phosphate + Octadecanoyl-phosphate (n-C18:0) -> 1-octadecanoyl-sn-glycerol 3-phosphate + H+ + Phosphate  (cytosol)
   Genes: WP_018128171.1

44. 1-octadecanoyl-sn-glycerol 3-phosphate O-acyltransferase (n-C18:0), EC 2.3.1.51
   1-octadecanoyl-sn-glycerol 3-phosphate + Octadecanoyl-ACP (n-C18:0ACP) -> Acyl carrier protein + 1,2-dioctadecanoyl-sn-glycerol 3-phosphate  (cytosol)
   Genes: WP_018126395.1

45. CDP-diacylglycerol synthetase (n-C18:0), EC 2.7.7.41
   CTP + H+ + 1,2-dioctadecanoyl-sn-glycerol 3-phosphate -> CDP-1,2-dioctadecanoylglycerol + Diphosphate  (cytosol)
   Genes: WP_018128279.1 or WP_018128339.1

46. Phosphatidylglycerol synthase (n-C18:0), EC 2.7.8.5
   CDP-1,2-dioctadecanoylglycerol + Glycerol 3-phosphate -> CMP + H+ + Phosphatidylglycerophosphate (dioctadecanoyl, n-C18:0)  (cytosol)
   Genes: WP_018128111.1 or WP_026167260.1

47. Phosphatidylglycerol phosphate phosphatase (n-C18:0), EC 3.1.3.27
   H2O + Phosphatidylglycerophosphate (dioctadecanoyl, n-C18:0) -> Phosphatidylglycerol (dioctadecanoyl, n-C18:0) + Phosphate  (cytosol)
   Genes: WP_018127749.1

48. Phosphatidylserine syntase (n-C18:0), EC 2.7.8.8
   CDP-1,2-dioctadecanoylglycerol + L-Serine -> CMP + H+ + Phosphatidylserine (dioctadecanoyl, n-C18:0)  (cytosol)
   Genes: WP_018126588.1

49. Phosphatidylserine decarboxylase (n-C18:0), EC 4.1.1.65
   H+ + Phosphatidylserine (dioctadecanoyl, n-C18:0) -> CO2 + Phosphatidylethanolamine (dioctadecanoyl, n-C18:0)  (cytosol)
   Genes: WP_040368024.1

50. Acyl-(acyl carrier protein):phosphate acyltransferase (C18:1)
   H+ + Cis-octadec-11-enoyl-[acyl-carrier protein] (n-C18:1) + Phosphate -> Acyl carrier protein + Octadecanoyl-phosphate (n-C18:1)  (cytosol)
   Genes: WP_018126286.1

51. Acyl-phosphate:glycerol-3-phosphate acyltransferase (C18:1)
   Glycerol 3-phosphate + Octadecanoyl-phosphate (n-C18:1) -> 1-octadec-11-enoyl-sn-glycerol 3-phosphate + H+ + Phosphate  (cytosol)
   Genes: WP_018128171.1

52. 1-octadec-7-enoyl-sn-glycerol 3-phosphate O-acyltransferase (n-C18:1), EC 2.3.1.51
   1-octadec-11-enoyl-sn-glycerol 3-phosphate + Cis-octadec-11-enoyl-[acyl-carrier protein] (n-C18:1) -> Acyl carrier protein + 1,2-dioctadec-11-enoyl-sn-glycerol 3-phosphate  (cytosol)
   Genes: WP_018126395.1

53. CDP-diacylglycerol synthetase (n-C18:1), EC 2.7.7.41
   CTP + H+ + 1,2-dioctadec-11-enoyl-sn-glycerol 3-phosphate -> CDP-1,2-dioctadec-11-enoylglycerol + Diphosphate  (cytosol)
   Genes: WP_018128279.1 or WP_018128339.1

54. Phosphatidylglycerol synthase (n-C18:1), EC 2.7.8.5
   CDP-1,2-dioctadec-11-enoylglycerol + Glycerol 3-phosphate -> CMP + H+ + Phosphatidylglycerophosphate (dioctadec-11-enoyl, n-C18:1)  (cytosol)
   Genes: WP_018128111.1 or WP_026167260.1

55. Phosphatidylglycerol phosphate phosphatase (n-C18:1), EC 3.1.3.27
   H2O + Phosphatidylglycerophosphate (dioctadec-11-enoyl, n-C18:1) -> Phosphatidylglycerol (dioctadec-11-enoyl, n-C18:1) + Phosphate  (cytosol)
   Genes: WP_018127749.1

56. Phosphatidylserine syntase (n-C18:1), EC 2.7.8.8
   CDP-1,2-dioctadec-11-enoylglycerol + L-Serine -> CMP + H+ + Phosphatidylserine (dioctadec-11-enoyl, n-C18:1)  (cytosol)
   Genes: WP_018126588.1

57. Phosphatidylserine decarboxylase (n-C18:1), EC 4.1.1.65
   H+ + Phosphatidylserine (dioctadec-11-enoyl, n-C18:1) -> CO2 + Phosphatidylethanolamine (dioctadec-11-enoyl, n-C18:1)  (cytosol)
   Genes: WP_040368024.1

58. Diacylglycerol kinase (n-C12:0)
   1,2-Diacyl-sn-glycerol (didodecanoyl, n-C12:0) + ATP -> ADP + H+ + 1,2-didodecanoyl-sn-glycerol 3-phosphate  (cytosol)
   Genes: WP_083902113.1

59. Diacylglycerol kinase (n-C14:0)
   1,2-Diacyl-sn-glycerol (ditetradecanoyl, n-C14:0) + ATP -> ADP + H+ + 1,2-ditetradecanoyl-sn-glycerol 3-phosphate  (cytosol)
   Genes: WP_083902113.1

60. Diacylglycerol kinase (n-C14:1)
   1,2-Diacyl-sn-glycerol (ditetradec-7-enoyl, n-C14:1) + ATP -> ADP + H+ + 1,2-ditetradec-7-enoyl-sn-glycerol 3-phosphate  (cytosol)
   Genes: WP_083902113.1

61. Diacylglycerol kinase (n-C16:0), EC 2.7.1.107
   1,2-Diacyl-sn-glycerol (dihexadecanoyl, n-C16:0) + ATP -> ADP + H+ + 1,2-dihexadecanoyl-sn-glycerol 3-phosphate  (cytosol)
   Genes: WP_083902113.1

62. Diacylglycerol kinase (n-C18:1)
   1,2-Diacyl-sn-glycerol (dioctadec-11-enoyl, n-C18:1) + ATP -> ADP + H+ + 1,2-dioctadec-11-enoyl-sn-glycerol 3-phosphate  (cytosol)
   Genes: WP_083902113.1

63. Glycerophosphodiester phosphodiesterase (Glycerophosphoethanolamine), EC 3.1.4.46
   Sn-Glycero-3-phosphoethanolamine + H2O -> Ethanolamine + Glycerol 3-phosphate + H+  (cytosol)
   Genes: WP_018127009.1

64. Glycerol-3-phosphate acyltransferase (C12:0), EC 2.3.1.15
   Dodecanoyl-ACP (n-C12:0ACP) + Glycerol 3-phosphate -> 1-dodecanoyl-sn-glycerol 3-phosphate + Acyl carrier protein  (cytosol)
   Genes: WP_018126286.1

65. Glycerol-3-phosphate acyltransferase (C14:0), EC 2.3.1.15
   Glycerol 3-phosphate + Myristoyl-ACP (n-C14:0ACP) -> 1-tetradecanoyl-sn-glycerol 3-phosphate + Acyl carrier protein  (cytosol)
   Genes: WP_018126286.1

66. Glycerol-3-phosphate acyltransferase (C16:0), EC 2.3.1.15
   Glycerol 3-phosphate + Palmitoyl-ACP (n-C16:0ACP) -> 1-hexadecanoyl-sn-glycerol 3-phosphate + Acyl carrier protein  (cytosol)
   Genes: WP_018126286.1 or WP_018128171.1 or WP_018128467.1

67. Glycerol-3-phosphate acyltransferase (C16:1), EC 2.3.1.15
   Glycerol 3-phosphate + Cis-hexadec-9-enoyl-[acyl-carrier protein] (n-C16:1) -> 1-hexadec-9-enoyl-sn-glycerol 3-phosphate + Acyl carrier protein  (cytosol)
   Genes: WP_018126286.1 or WP_018128171.1 or WP_018128467.1

68. Glycerol-3-phosphate acyltransferase (C18:0), EC 2.3.1.15
   Glycerol 3-phosphate + Octadecanoyl-ACP (n-C18:0ACP) -> 1-octadecanoyl-sn-glycerol 3-phosphate + Acyl carrier protein  (cytosol)
   Genes: WP_018126286.1 or WP_018128171.1 or WP_018128467.1

69. Glycerol-3-phosphate acyltransferase (C18:1), EC 2.3.1.15
   Glycerol 3-phosphate + Cis-octadec-11-enoyl-[acyl-carrier protein] (n-C18:1) -> 1-octadec-11-enoyl-sn-glycerol 3-phosphate + Acyl carrier protein  (cytosol)
   Genes: WP_018126286.1 or WP_018128171.1 or WP_018128467.1

70. Glycerol-3-phosphate dehydrogenase (NAD), EC 1.1.1.94
   Glycerol 3-phosphate + NAD+ <-> Dihydroxyacetone phosphate + H+ + NADH  (cytosol)
   Genes: WP_018127311.1 or WP_018128170.1

71. Phosphatidylglycerol phosphate phosphatase (periplasm, n-C14:0), EC 3.1.3.27
   H2O + Phosphatidylglycerophosphate (didodecanoyl, n-C12:0) -> Phosphatidylglycerol (didodecanoyl, n-C12:0) + Phosphate  (periplasm)
   Genes: WP_018127749.1

72. Cardiolipin synthase (periplasmic, n-C12:0)
   2 Phosphatidylglycerol (didodecanoyl, n-C12:0) <-> Cardiolipin (tetradodecanoyl, n-C12:0) + Glycerol  (periplasm)
   Genes: WP_018128481.1

73. Cardiolipin hydrolase (periplasm, n-C12:0)
   Cardiolipin (tetradodecanoyl, n-C12:0) + H2O -> H+ + 1,2-didodecanoyl-sn-glycerol 3-phosphate + Phosphatidylglycerol (didodecanoyl, n-C12:0)  (periplasm)

74. Phosphatidate phosphatase (periplasmic, n-C12:0)
   H2O + 1,2-didodecanoyl-sn-glycerol 3-phosphate -> 1,2-Diacyl-sn-glycerol (didodecanoyl, n-C12:0) + Phosphate  (periplasm)

75. Phospholipase A2 (phosphatidate, n-C12:0) (periplasm), EC 3.1.1.4
   H2O + 1,2-didodecanoyl-sn-glycerol 3-phosphate -> 1-dodecanoyl-sn-glycerol 3-phosphate + Dodecanoate (n-C12:0) + H+  (periplasm)

76. Lysophospholipase L1 (2-acylglycerophosphotidate, n-C12:0) (periplasm), EC 3.1.1.5
   1-dodecanoyl-sn-glycerol 3-phosphate + H2O -> Dodecanoate (n-C12:0) + Glycerol 3-phosphate + H+  (periplasm)
   Genes: WP_018126813.1

77. Cardiolipin synthase (periplasmic, n-C14:0)
   2 Phosphatidylglycerol (ditetradecanoyl, n-C14:0) <-> Cardiolipin (tetratetradecanoyl, n-C14:0) + Glycerol  (periplasm)
   Genes: WP_018128481.1

78. Cardiolipin hydrolase (periplasm, n-C14:0)
   Cardiolipin (tetratetradecanoyl, n-C14:0) + H2O -> H+ + 1,2-ditetradecanoyl-sn-glycerol 3-phosphate + Phosphatidylglycerol (ditetradecanoyl, n-C14:0)  (periplasm)

79. Phosphatidate phosphatase (periplasmic, n-C14:0)
   H2O + 1,2-ditetradecanoyl-sn-glycerol 3-phosphate -> 1,2-Diacyl-sn-glycerol (ditetradecanoyl, n-C14:0) + Phosphate  (periplasm)

80. Phospholipase A2 (phosphatidate, n-C14:0) (periplasm), EC 3.1.1.4
   H2O + 1,2-ditetradecanoyl-sn-glycerol 3-phosphate -> 1-tetradecanoyl-sn-glycerol 3-phosphate + H+ + Tetradecanoate (n-C14:0)  (periplasm)

81. Lysophospholipase L1 (2-acylglycerophosphotidate, n-C14:0) (periplasm), EC 3.1.1.5
   1-tetradecanoyl-sn-glycerol 3-phosphate + H2O -> Glycerol 3-phosphate + H+ + Tetradecanoate (n-C14:0)  (periplasm)
   Genes: WP_018126813.1

82. Cardiolipin synthase (periplasmic, n-C14:1)
   2 Phosphatidylglycerol (ditetradec-7-enoyl, n-C14:1) <-> Cardiolipin (tetratetradec-7-enoyl, n-C14:1) + Glycerol  (periplasm)
   Genes: WP_018128481.1

83. Cardiolipin hydrolase (periplasm, n-C14:1)
   Cardiolipin (tetratetradec-7-enoyl, n-C14:1) + H2O -> H+ + 1,2-ditetradec-7-enoyl-sn-glycerol 3-phosphate + Phosphatidylglycerol (ditetradec-7-enoyl, n-C14:1)  (periplasm)

84. Phosphatidate phosphatase (periplasmic, n-C14:1)
   H2O + 1,2-ditetradec-7-enoyl-sn-glycerol 3-phosphate -> 1,2-Diacyl-sn-glycerol (ditetradec-7-enoyl, n-C14:1) + Phosphate  (periplasm)

85. Phospholipase A2 (phosphatidate, n-C14:1) (periplasm), EC 3.1.1.4
   H2O + 1,2-ditetradec-7-enoyl-sn-glycerol 3-phosphate -> 1-tetradec-7-enoyl-sn-glycerol 3-phosphate + H+ + Tetradecenoate (n-C14:1)  (periplasm)

86. Lysophospholipase L1 (2-acylglycerophosphotidate, n-C14:1) (periplasm), EC 3.1.1.5
   1-tetradec-7-enoyl-sn-glycerol 3-phosphate + H2O -> Glycerol 3-phosphate + H+ + Tetradecenoate (n-C14:1)  (periplasm)
   Genes: WP_018126813.1

87. Cardiolipin synthase (periplasmic, n-C16:0)
   2 Phosphatidylglycerol (dihexadecanoyl, n-C16:0) <-> Cardiolipin (tetrahexadecanoyl, n-C16:0) + Glycerol  (periplasm)
   Genes: WP_018128481.1

88. Cardiolipin hydrolase (periplasm, n-C16:0)
   Cardiolipin (tetrahexadecanoyl, n-C16:0) + H2O -> H+ + 1,2-dihexadecanoyl-sn-glycerol 3-phosphate + Phosphatidylglycerol (dihexadecanoyl, n-C16:0)  (periplasm)

89. Phospholipase A2 (phosphatidate, n-C16:0) (periplasm), EC 3.1.1.4
   H2O + 1,2-dihexadecanoyl-sn-glycerol 3-phosphate -> 1-hexadecanoyl-sn-glycerol 3-phosphate + H+ + Hexadecanoate (n-C16:0)  (periplasm)

90. Lysophospholipase L1 (2-acylglycerophosphotidate, n-C16:0) (periplasm), EC 3.1.1.5
   1-hexadecanoyl-sn-glycerol 3-phosphate + H2O -> Glycerol 3-phosphate + H+ + Hexadecanoate (n-C16:0)  (periplasm)
   Genes: WP_018126813.1

91. Cardiolipin synthase (periplasmic, n-C16:1)
   2 Phosphatidylglycerol (dihexadec-9-enoyl, n-C16:1) <-> Cardiolipin (tetrahexadec-9-enoyl, n-C16:1) + Glycerol  (periplasm)
   Genes: WP_018128481.1

92. Cardiolipin hydrolase (periplasm, n-C16:1)
   Cardiolipin (tetrahexadec-9-enoyl, n-C16:1) + H2O -> H+ + 1,2-dihexadec-9-enoyl-sn-glycerol 3-phosphate + Phosphatidylglycerol (dihexadec-9-enoyl, n-C16:1)  (periplasm)

93. Phospholipase A2 (phosphatidate, n-C16:1) (periplasm)
   H2O + 1,2-dihexadec-9-enoyl-sn-glycerol 3-phosphate -> 1-hexadec-9-enoyl-sn-glycerol 3-phosphate + H+ + Hexadecenoate (n-C16:1)  (periplasm)

94. Lysophospholipase L1 (2-acylglycerophosphotidate, n-C16:1) (periplasm)
   1-hexadec-9-enoyl-sn-glycerol 3-phosphate + H2O -> Glycerol 3-phosphate + H+ + Hexadecenoate (n-C16:1)  (periplasm)
   Genes: WP_018126813.1

95. Cardiolipin synthase (periplasmic, n-C18:0)
   2 Phosphatidylglycerol (dioctadecanoyl, n-C18:0) <-> Cardiolipin (tetraoctadecanoyl, n-C18:0) + Glycerol  (periplasm)
   Genes: WP_018128481.1

96. Cardiolipin hydrolase (periplasm, n-C18:0)
   Cardiolipin (tetraoctadecanoyl, n-C18:0) + H2O -> H+ + 1,2-dioctadecanoyl-sn-glycerol 3-phosphate + Phosphatidylglycerol (dioctadecanoyl, n-C18:0)  (periplasm)

97. Phospholipase A2 (phosphatidate, n-C18:0) (periplasm), EC 3.1.1.4
   H2O + 1,2-dioctadecanoyl-sn-glycerol 3-phosphate -> 1-octadecanoyl-sn-glycerol 3-phosphate + H+ + Octadecanoate (n-C18:0)  (periplasm)

98. Lysophospholipase L1 (2-acylglycerophosphotidate, n-C18:0) (periplasm), EC 3.1.1.5
   1-octadecanoyl-sn-glycerol 3-phosphate + H2O -> Glycerol 3-phosphate + H+ + Octadecanoate (n-C18:0)  (periplasm)
   Genes: WP_018126813.1

99. Cardiolipin synthase (periplasmic, n-C18:1)
   2 Phosphatidylglycerol (dioctadec-11-enoyl, n-C18:1) <-> Cardiolipin (tetraoctadec-11-enoyl, n-C18:1) + Glycerol  (periplasm)
   Genes: WP_018128481.1

100. Cardiolipin hydrolase (periplasm, n-C18:1)
   Cardiolipin (tetraoctadec-11-enoyl, n-C18:1) + H2O -> H+ + 1,2-dioctadec-11-enoyl-sn-glycerol 3-phosphate + Phosphatidylglycerol (dioctadec-11-enoyl, n-C18:1)  (periplasm)

101. Phosphatidate phosphatase (periplasmic, n-C18:1)
   H2O + 1,2-dioctadec-11-enoyl-sn-glycerol 3-phosphate -> 1,2-Diacyl-sn-glycerol (dioctadec-11-enoyl, n-C18:1) + Phosphate  (periplasm)

102. Phospholipase A2 (phosphatidate, n-C18:1) (periplasm)
   H2O + 1,2-dioctadec-11-enoyl-sn-glycerol 3-phosphate -> 1-octadec-11-enoyl-sn-glycerol 3-phosphate + H+ + Octadecenoate (n-C18:1)  (periplasm)

103. Lysophospholipase L1 (2-acylglycerophosphotidate, n-C18:1) (periplasm)
   1-octadec-11-enoyl-sn-glycerol 3-phosphate + H2O -> Glycerol 3-phosphate + H+ + Octadecenoate (n-C18:1)  (periplasm)
   Genes: WP_018126813.1

104. Phosphatidylglycerol phosphate phosphatase (periplasm, n-C14:0)
   H2O + Phosphatidylglycerophosphate (ditetradecanoyl, n-C14:0) -> Phosphatidylglycerol (ditetradecanoyl, n-C14:0) + Phosphate  (periplasm)
   Genes: WP_018127749.1

105. Phosphatidylglycerol phosphate phosphatase (periplasm, n-C14:1)
   H2O + Phosphatidylglycerophosphate (ditetradec-7-enoyl, n-C14:1) -> Phosphatidylglycerol (ditetradec-7-enoyl, n-C14:1) + Phosphate  (periplasm)
   Genes: WP_018127749.1

106. Phosphatidylglycerol phosphate phosphatase (periplasm, n-C16:0), EC 3.1.3.27
   H2O + Phosphatidylglycerophosphate (dihexadecanoyl, n-C16:0) -> Phosphatidylglycerol (dihexadecanoyl, n-C16:0) + Phosphate  (periplasm)
   Genes: WP_018127749.1

107. Phosphatidylglycerol phosphate phosphatase (periplasm, n-C16:1), EC 3.1.3.27
   H2O + Phosphatidylglycerophosphate (dihexadec-9-enoyl, n-C16:1) -> Phosphatidylglycerol (dihexadec-9-enoyl, n-C16:1) + Phosphate  (periplasm)
   Genes: WP_018127749.1

108. Phosphatidylglycerol phosphate phosphatase (periplasm, n-C18:0), EC 3.1.3.27
   H2O + Phosphatidylglycerophosphate (dioctadecanoyl, n-C18:0) -> Phosphatidylglycerol (dioctadecanoyl, n-C18:0) + Phosphate  (periplasm)
   Genes: WP_018127749.1

109. Phosphatidylglycerol phosphate phosphatase (periplasm, n-C18:1), EC 3.1.3.27
   H2O + Phosphatidylglycerophosphate (dioctadec-11-enoyl, n-C18:1) -> Phosphatidylglycerol (dioctadec-11-enoyl, n-C18:1) + Phosphate  (periplasm)
   Genes: WP_018127749.1

110. Phospholipase A2 (phosphatidylethanolamine, n-C12:0) (periplasm)
   H2O + Phosphatidylethanolamine (didodecanoyl, n-C12:0) -> 1-Acyl-sn-glycero-3-phosphoethanolamine (n-C12:0) + Dodecanoate (n-C12:0) + H+  (periplasm)

111. Lysophospholipase L1 (2-acylglycerophosphoethanolamine, n-C12:0) (periplasm)
   1-Acyl-sn-glycero-3-phosphoethanolamine (n-C12:0) + H2O -> Dodecanoate (n-C12:0) + Sn-Glycero-3-phosphoethanolamine + H+  (periplasm)
   Genes: WP_018126813.1

112. Phospholipase A2 (phosphatidylethanolamine, n-C14:0) (periplasm)
   H2O + Phosphatidylethanolamine (ditetradecanoyl, n-C14:0) -> 1-Acyl-sn-glycero-3-phosphoethanolamine (n-C14:0) + H+ + Tetradecanoate (n-C14:0)  (periplasm)

113. Lysophospholipase L1 (2-acylglycerophosphoethanolamine, n-C14:0) (periplasm)
   1-Acyl-sn-glycero-3-phosphoethanolamine (n-C14:0) + H2O -> Sn-Glycero-3-phosphoethanolamine + H+ + Tetradecanoate (n-C14:0)  (periplasm)
   Genes: WP_018126813.1

114. Phospholipase A2 (phosphatidylethanolamine, n-C14:1) (periplasm)
   H2O + Phosphatidylethanolamine (ditetradec-7-enoyl, n-C14:1) -> 1-Acyl-sn-glycero-3-phosphoethanolamine (n-C14:1) + H+ + Tetradecenoate (n-C14:1)  (periplasm)

115. Lysophospholipase L1 (2-acylglycerophosphoethanolamine, n-C14:1) (periplasm)
   1-Acyl-sn-glycero-3-phosphoethanolamine (n-C14:1) + H2O -> Sn-Glycero-3-phosphoethanolamine + H+ + Tetradecenoate (n-C14:1)  (periplasm)
   Genes: WP_018126813.1

116. Phospholipase A2 (phosphatidylethanolamine, n-C16:0) (periplasm)
   H2O + Phosphatidylethanolamine (dihexadecanoyl, n-C16:0) -> 1-Acyl-sn-glycero-3-phosphoethanolamine (n-C16:0) + H+ + Hexadecanoate (n-C16:0)  (periplasm)

117. Lysophospholipase L1 (2-acylglycerophosphoethanolamine, n-C16:0) (periplasm)
   1-Acyl-sn-glycero-3-phosphoethanolamine (n-C16:0) + H2O -> Sn-Glycero-3-phosphoethanolamine + H+ + Hexadecanoate (n-C16:0)  (periplasm)
   Genes: WP_018126813.1

118. Phospholipase A2 (phosphatidylethanolamine, n-C16:1) (periplasm)
   H2O + Phosphatidylethanolamine (dihexadec-9enoyl, n-C16:1) -> 1-Acyl-sn-glycero-3-phosphoethanolamine (n-C16:1) + H+ + Hexadecenoate (n-C16:1)  (periplasm)

119. Lysophospholipase L1 (2-acylglycerophosphoethanolamine, n-C16:1) (periplasm)
   1-Acyl-sn-glycero-3-phosphoethanolamine (n-C16:1) + H2O -> Sn-Glycero-3-phosphoethanolamine + H+ + Hexadecenoate (n-C16:1)  (periplasm)
   Genes: WP_018126813.1

120. Phospholipase A2 (phosphatidylethanolamine, n-C18:0) (periplasm)
   H2O + Phosphatidylethanolamine (dioctadecanoyl, n-C18:0) -> 1-Acyl-sn-glycero-3-phosphoethanolamine (n-C18:0) + H+ + Octadecanoate (n-C18:0)  (periplasm)

121. Lysophospholipase L1 (2-acylglycerophosphoethanolamine, n-C18:0) (periplasm)
   1-Acyl-sn-glycero-3-phosphoethanolamine (n-C18:0) + H2O -> Sn-Glycero-3-phosphoethanolamine + H+ + Octadecanoate (n-C18:0)  (periplasm)
   Genes: WP_018126813.1

122. Phospholipase A2 (phosphatidylethanolamine, n-C18:1) (periplasm)
   H2O + Phosphatidylethanolamine (dioctadec-11-enoyl, n-C18:1) -> 1-Acyl-sn-glycero-3-phosphoethanolamine (n-C18:1) + H+ + Octadecenoate (n-C18:1)  (periplasm)

123. Lysophospholipase L1 (2-acylglycerophosphoethanolamine, n-C18:1) (periplasm)
   1-Acyl-sn-glycero-3-phosphoethanolamine (n-C18:1) + H2O -> Sn-Glycero-3-phosphoethanolamine + H+ + Octadecenoate (n-C18:1)  (periplasm)
   Genes: WP_018126813.1